# Pyrimidine metabolism - Rhinopithecus roxellana (golden snub-nosed monkey)
KEGG pathway rro00240
Organism: Rhinopithecus roxellana (golden snub-nosed monkey) (Eukaryotes > Animals > Mammals > Primates)
Projected from a reference pathway through KEGG orthologs, so not all of it need apply to this organism.
Class: Metabolism > Nucleotide metabolism

Pyrimidine degradation, uracil => beta-alanine, thymine => 3-aminoisobutanoate (module M00046, complete in this genome)
(1) Uracil <=> 5,6-Dihydrouracil. 5,6-Dihydrouracil + NADP+ <=> Uracil + NADPH + H+ (R00978, EC 1.3.1.2). Catalysed by dihydropyrimidine dehydrogenase (NADP+): DPYD (104656399).
(2) 5,6-Dihydrouracil <=> 3-Ureidopropionate. 5,6-Dihydrouracil + H2O <=> 3-Ureidopropionate (R02269, EC 3.5.2.2). Catalysed by dihydropyrimidinase: DPYS (104655103).
(3) 3-Ureidopropionate => beta-Alanine. 3-Ureidopropionate + H2O <=> beta-Alanine + CO2 + Ammonia (R00905, EC 3.5.1.6). Catalysed by beta-ureidopropionase: UPB1 (104672502).
(4) New starting compound: Thymine <=> (R)-5,6-Dihydrothymine. (R)-5,6-Dihydrothymine + NADP+ <=> Thymine + NADPH + H+ (R01415, EC 1.3.1.2). Catalysed by dihydropyrimidine dehydrogenase (NADP+): DPYD.
(5) (R)-5,6-Dihydrothymine <=> (R)-3-Ureidoisobutyrate. (R)-5,6-Dihydrothymine + H2O <=> (R)-3-Ureidoisobutyrate (R03055, EC 3.5.2.2). Catalysed by dihydropyrimidinase: DPYS.
(6) (R)-3-Ureidoisobutyrate => (R)-3-Amino-2-methylpropanoate. (R)-3-Ureidoisobutyrate + H2O <=> (R)-3-Amino-2-methylpropanoate + CO2 + Ammonia (R04666, EC 3.5.1.6). Catalysed by beta-ureidopropionase: UPB1.

Pyrimidine deoxyribonucleotide biosynthesis, UDP => dTTP (module M00938, complete in this genome)
(1) UDP => dUDP. dUDP + Thioredoxin disulfide + H2O <=> Thioredoxin + UDP (R02018, EC 1.17.4.1). Catalysed by ribonucleoside-diphosphate reductase subunit M1: RRM1 (104665174); ribonucleoside-diphosphate reductase subunit M2: RRM2B (104655148), RRM2 (104675204).
(2) dUDP <=> dUTP. ATP + dUDP <=> ADP + dUTP (R02331, EC 2.7.4.6). Catalysed by nucleoside-diphosphate kinase: NME7 (104660696), NME6 (104671297), NME4 (104676959), 104680295, 104680296, 104680789, NME3 (104681566), 115896340; adenylate/nucleoside-diphosphate kinase: AK9 (104664517).
(3) dUTP => dUMP. dUTP + H2O <=> dUMP + Diphosphate (R02100, EC 3.6.1.23). Catalysed by dUTP diphosphatase: DUT (104657945).
(4) dUMP => dTMP. dUMP + 5,10-Methylenetetrahydrofolate <=> Dihydrofolate + dTMP (R02101, EC 2.1.1.45). Catalysed by thymidylate synthase: TYMS (104655471).
(5) dTMP => dTDP. ATP + dTMP <=> ADP + dTDP (R02094, EC 2.7.4.9). Catalysed by dTMP kinase: DTYMK (104673076).
(6) dTDP <=> dTTP. ATP + dTDP <=> ADP + dTTP (R02093, EC 2.7.4.6). Catalysed by nucleoside-diphosphate kinase: NME7, NME6, NME4, 104680295, 104680296, 104680789, NME3, 115896340; adenylate/nucleoside-diphosphate kinase: AK9.

Pyrimidine ribonucleotide biosynthesis, UMP => UDP/UTP,CDP/CTP (module M00052, complete in this genome)
(1) UMP <=> UDP. ATP + UMP <=> ADP + UDP (R00158, EC 2.7.4.14). Catalysed by UMP-CMP kinase: CMPK1 (104657138); UMP-CMP kinase 2, mitochondrial: CMPK2 (104659046).
(2) UDP <=> UTP. ATP + UDP <=> ADP + UTP (R00156, EC 2.7.4.6). Catalysed by nucleoside-diphosphate kinase: NME7, NME6, NME4, 104680295, 104680296, 104680789, NME3, 115896340; adenylate/nucleoside-diphosphate kinase: AK9.
(3) UTP => CTP. ATP + UTP + Ammonia <=> ADP + Orthophosphate + CTP (R00571, EC 6.3.4.2). Catalysed by CTP synthase: CTPS1 (104654906), CTPS2 (104667067). Alternatively: ATP + UTP + L-Glutamine + H2O <=> ADP + Orthophosphate + CTP + L-Glutamate (R00573, EC 6.3.4.2). Catalysed by CTP synthase: CTPS1, CTPS2.
(4) CTP <=> CDP. ATP + CDP <=> ADP + CTP (R00570, EC 2.7.4.6). Catalysed by nucleoside-diphosphate kinase: NME7, NME6, NME4, 104680295, 104680296, 104680789, NME3, 115896340; adenylate/nucleoside-diphosphate kinase: AK9.

Deoxyribonucleotide biosynthesis, ADP/GDP/CDP/UDP => dATP/dGTP/dCTP/dUTP (module M00053, complete in this genome)
(1) ADP => dADP. dADP + Thioredoxin disulfide + H2O <=> Thioredoxin + ADP (R02017, EC 1.17.4.1). Catalysed by ribonucleoside-diphosphate reductase subunit M1: RRM1; ribonucleoside-diphosphate reductase subunit M2: RRM2B, RRM2.
(2) dADP => dATP. ATP + dADP <=> ADP + dATP (R01137, EC 2.7.4.6). Catalysed by nucleoside-diphosphate kinase: NME7, NME6, NME4, 104680295, 104680296, 104680789, NME3, 115896340; adenylate/nucleoside-diphosphate kinase: AK9.
(3) New starting compound: GDP => dGDP. dGDP + Thioredoxin disulfide + H2O <=> GDP + Thioredoxin (R02019, EC 1.17.4.1). Catalysed by ribonucleoside-diphosphate reductase subunit M1: RRM1; ribonucleoside-diphosphate reductase subunit M2: RRM2B, RRM2.
(4) dGDP => dGTP. ATP + dGDP <=> ADP + dGTP (R01857, EC 2.7.4.6). Catalysed by nucleoside-diphosphate kinase: NME7, NME6, NME4, 104680295, 104680296, 104680789, NME3, 115896340; adenylate/nucleoside-diphosphate kinase: AK9.
(5) New starting compound: CDP => dCDP. dCDP + Thioredoxin disulfide + H2O <=> Thioredoxin + CDP (R02024, EC 1.17.4.1). Catalysed by ribonucleoside-diphosphate reductase subunit M1: RRM1; ribonucleoside-diphosphate reductase subunit M2: RRM2B, RRM2.
(6) dCDP <=> dCTP. ATP + dCDP <=> ADP + dCTP (R02326, EC 2.7.4.6). Catalysed by nucleoside-diphosphate kinase: NME7, NME6, NME4, 104680295, 104680296, 104680789, NME3, 115896340; adenylate/nucleoside-diphosphate kinase: AK9.
(7) New starting compound: UDP => dUDP. Reaction R02018 (RRM1, RRM2B, RRM2), as in step 1 of module M00938.
(8) dUDP <=> dUTP. Reaction R02331 (NME7, NME6, NME4, 104680295, 104680296, 104680789, NME3, 115896340, AK9), as in step 2 of module M00938.

De novo pyrimidine biosynthesis, glutamine (+ PRPP) => UMP (module M00051, partly present)
(1) L-Glutamine => Carbamoyl phosphate. 2 ATP + L-Glutamine + HCO3- + H2O <=> 2 ADP + Orthophosphate + L-Glutamate + Carbamoyl phosphate (R00575, EC 6.3.5.5). Catalysed by carbamoyl-phosphate synthase / aspartate carbamoyltransferase / dihydroorotase: CAD (104668500).
(2) Carbamoyl phosphate => N-Carbamoyl-L-aspartate. Carbamoyl phosphate + L-Aspartate <=> Orthophosphate + N-Carbamoyl-L-aspartate (R01397, EC 2.1.3.2). Catalysed by carbamoyl-phosphate synthase / aspartate carbamoyltransferase / dihydroorotase: CAD.
(3) N-Carbamoyl-L-aspartate <=> (S)-Dihydroorotate. (S)-Dihydroorotate + H2O <=> N-Carbamoyl-L-aspartate (R01993, EC 3.5.2.3). Catalysed by carbamoyl-phosphate synthase / aspartate carbamoyltransferase / dihydroorotase: CAD.
(4) (S)-Dihydroorotate <=> Orotate. (S)-Dihydroorotate + Quinone <=> Orotate + Hydroquinone (R01868, EC 1.3.5.2). Catalysed by dihydroorotate dehydrogenase: DHODH (104654783).
(5) Orotate + 5-Phospho-alpha-D-ribose 1-diphosphate <=> Orotidine 5'-phosphate. Orotidine 5'-phosphate + Diphosphate <=> Orotate + 5-Phospho-alpha-D-ribose 1-diphosphate (R01870, EC 2.4.2.10). Catalysed by uridine monophosphate synthetase: UMPS (104655401).
(6) Orotidine 5'-phosphate => UMP. Orotidine 5'-phosphate <=> UMP + CO2 (R00965, EC 4.1.1.23). Catalysed by uridine monophosphate synthetase: UMPS.

Further reactions
* UMP => Uridine. UMP + H2O <=> Uridine + Orthophosphate (R00963, EC 3.1.3.5). Catalysed by 5'-nucleotidase: NT5C1A (104654875), NT5C2 (104656534), NT5DC4 (104672552), NT5C1B (104680391), NT5C (104681319); 5'-nucleotidase: NT5E (104678639).
* Uridine => UMP. ATP + Uridine <=> ADP + UMP (R00964, EC 2.7.1.48). Catalysed by uridine kinase: UCKL1 (104663864), UCK1 (104669761), UCK2 (104670187).
* Uridine => UMP. UTP + Uridine <=> UDP + UMP (R00967). Catalysed by uridine kinase: UCKL1, UCK1, UCK2.
* Uridine => UMP. GTP + Uridine <=> GDP + UMP (R00968, EC 2.7.1.48). Catalysed by uridine kinase: UCKL1, UCK1, UCK2.
* Uridine => UMP. ITP + Uridine <=> IDP + UMP (R00970). Catalysed by uridine kinase: UCKL1, UCK1, UCK2.
* Uridine <=> Uracil. Uridine + Orthophosphate <=> Uracil + alpha-D-Ribose 1-phosphate (R01876, EC 2.4.2.3). Catalysed by uridine phosphorylase: UPP2 (104654254), UPP1 (104671028).
* Uridine => UMP. dGTP + Uridine <=> dGDP + UMP (R01880). Catalysed by uridine kinase: UCKL1, UCK1, UCK2.
* Uridine => UMP. dTTP + Uridine <=> dTDP + UMP (R02097). Catalysed by uridine kinase: UCKL1, UCK1, UCK2.
* Uridine => UMP. dCTP + Uridine <=> dCDP + UMP (R02327). Catalysed by uridine kinase: UCKL1, UCK1, UCK2.
* Uridine => UMP. dUTP + Uridine <=> dUDP + UMP (R02332). Catalysed by uridine kinase: UCKL1, UCK1, UCK2.
* UDP => UMP. UDP + H2O <=> UMP + Orthophosphate (R00155, EC 3.6.1.5, 3.6.1.6). Catalysed by apyrase: ENTPD3 (104659869), ENTPD1 (104664681), ENTPD8 (104669616), 115900420; ectonucleoside triphosphate diphosphohydrolase 5/6: ENTPD6 (104661029), ENTPD5 (104677558); soluble calcium-activated nucleotidase 1: CANT1 (104677031); ectonucleoside triphosphate diphosphohydrolase 4: ENTPD4 (104657284).
* dUMP => dUDP. ATP + dUMP <=> ADP + dUDP (R02098, EC 2.7.4.9). Catalysed by dTMP kinase: DTYMK.
* dUMP => Deoxyuridine. dUMP + H2O <=> Deoxyuridine + Orthophosphate (R02102, EC 3.1.3.5, 3.1.3.89). Catalysed by 5'-nucleotidase: NT5C1A, NT5C2, NT5DC4, NT5C1B, NT5C; 5'-deoxynucleotidase: HDDC2 (104658893); 5'-nucleotidase: NT5E.
* Deoxyuridine => dUMP. ATP + Deoxyuridine <=> ADP + dUMP (R02099, EC 2.7.1.21). Catalysed by thymidine kinase: TK2 (104655675), TK1 (104677019).
* Deoxyuridine <=> Uracil. Deoxyuridine + Orthophosphate <=> Uracil + 2-Deoxy-D-ribose 1-phosphate (R02484, EC 2.4.2.3, 2.4.2.4). Catalysed by uridine phosphorylase: UPP2, UPP1; thymidine phosphorylase: TYMP (104655493).
* dTMP => Thymidine. dTMP + H2O <=> Thymidine + Orthophosphate (R01569, EC 3.1.3.5, 3.1.3.89). Catalysed by 5'-nucleotidase: NT5C1A, NT5C2, NT5DC4, NT5C1B, NT5C; 5'-deoxynucleotidase: HDDC2; 5'-nucleotidase: NT5E.
* Thymidine => dTMP. ATP + Thymidine <=> ADP + dTMP (R01567, EC 2.7.1.21). Catalysed by thymidine kinase: TK2, TK1.
* Thymidine <=> Thymine + 2-Deoxy-D-ribose 1-phosphate. Thymidine + Orthophosphate <=> Thymine + 2-Deoxy-D-ribose 1-phosphate (R01570, EC 2.4.2.4). Catalysed by thymidine phosphorylase: TYMP.
* dTDP => dTMP. dTDP + H2O <=> dTMP + Orthophosphate (R02092, EC 3.6.1.5). Catalysed by apyrase: ENTPD3, ENTPD1, ENTPD8, 115900420.
* dTTP => dTDP. dTTP + H2O <=> dTDP + Orthophosphate (R02095, EC 3.6.1.5). Catalysed by apyrase: ENTPD3, ENTPD1, ENTPD8, 115900420.
* dTTP => dTMP. dTTP + H2O <=> dTMP + Diphosphate (R11323, EC 3.6.1.9). Catalysed by ectonucleotide pyrophosphatase/phosphodiesterase family member 1/3: ENPP3 (104657740), ENPP1 (104657741).
* UTP => UDP. UTP + H2O <=> UDP + Orthophosphate (R00159, EC 3.6.1.5). Catalysed by apyrase: ENTPD3, ENTPD1, ENTPD8, 115900420.
* UTP => UMP. UTP + H2O <=> UMP + Diphosphate (R00662, EC 3.6.1.9). Catalysed by ectonucleotide pyrophosphatase/phosphodiesterase family member 1/3: ENPP3, ENPP1.
* CTP => CMP. CTP + H2O <=> CMP + Diphosphate (R00515, EC 3.6.1.9). Catalysed by ectonucleotide pyrophosphatase/phosphodiesterase family member 1/3: ENPP3, ENPP1.
* Cytidine => CMP. ATP + Cytidine <=> ADP + CMP (R00513, EC 2.7.1.48). Catalysed by uridine kinase: UCKL1, UCK1, UCK2.
* CMP => Cytidine. CMP + H2O <=> Cytidine + Orthophosphate (R00511, EC 3.1.3.5, 3.1.3.91). Catalysed by 5'-nucleotidase: NT5C1A, NT5C2, NT5DC4, NT5C1B, NT5C; 5'-nucleotidase: NT5E; 7-methylguanosine nucleotidase: NT5C3A (104678220), NT5C3B (104680496).
* Cytidine => CMP. UTP + Cytidine <=> UDP + CMP (R00516). Catalysed by uridine kinase: UCKL1, UCK1, UCK2.
* CMP <=> CDP. ATP + CMP <=> ADP + CDP (R00512, EC 2.7.4.14). Catalysed by UMP-CMP kinase: CMPK1; UMP-CMP kinase 2, mitochondrial: CMPK2.
* CDP => CMP. CDP + H2O <=> CMP + Orthophosphate (R00514, EC 3.6.1.5). Catalysed by apyrase: ENTPD3, ENTPD1, ENTPD8, 115900420.
* dCTP => dCMP. dCTP + H2O <=> dCMP + Diphosphate (R01668, EC 3.6.1.12). Catalysed by dCTP diphosphatase: DCTPP1 (104681570).
* dCMP => dUMP. dCMP + H2O <=> dUMP + Ammonia (R01663, EC 3.5.4.12). Catalysed by dCMP deaminase: DCTD (104656691).
* dCMP => Deoxycytidine. dCMP + H2O <=> Deoxycytidine + Orthophosphate (R01664, EC 3.1.3.5, 3.1.3.89). Catalysed by 5'-nucleotidase: NT5C1A, NT5C2, NT5DC4, NT5C1B, NT5C; 5'-deoxynucleotidase: HDDC2; 5'-nucleotidase: NT5E.
* Deoxycytidine => dCMP. ATP + Deoxycytidine <=> ADP + dCMP (R01666, EC 2.7.1.74). Catalysed by deoxycitidine/deoxyadenosine/deoxyguanosine kinase: DCK (104678729).
* dCMP <=> dCDP. ATP + dCMP <=> ADP + dCDP (R01665, EC 2.7.4.14). Catalysed by UMP-CMP kinase: CMPK1; UMP-CMP kinase 2, mitochondrial: CMPK2.
* 2'-Deoxy-5-hydroxymethylcytidine-5'-diphosphate => 2'-Deoxy-5-hydroxymethylcytidine-5'-triphosphate. 2'-Deoxy-5-hydroxymethylcytidine-5'-diphosphate + ATP <=> 2'-Deoxy-5-hydroxymethylcytidine-5'-triphosphate + ADP (R00139, EC 2.7.4.6). Catalysed by nucleoside-diphosphate kinase: NME7, NME6, NME4, 104680295, 104680296, 104680789, NME3, 115896340.
* Deoxycytidine => Deoxyuridine. Deoxycytidine + H2O <=> Deoxyuridine + Ammonia (R02485, EC 3.5.4.5). Catalysed by cytidine deaminase: CDA (104663204).
* Cytidine => CMP. GTP + Cytidine <=> GDP + CMP (R00517, EC 2.7.1.48). Catalysed by uridine kinase: UCKL1, UCK1, UCK2.
* Cytidine => CMP. dATP + Cytidine <=> dADP + CMP (R01548). Catalysed by uridine kinase: UCKL1, UCK1, UCK2.
* Cytidine => Uridine. Cytidine + H2O <=> Uridine + Ammonia (R01878, EC 3.5.4.5). Catalysed by cytidine deaminase: CDA.
* Cytidine => CMP. dGTP + Cytidine <=> dGDP + CMP (R02091). Catalysed by uridine kinase: UCKL1, UCK1, UCK2.
* Cytidine => CMP. dCTP + Cytidine <=> dCDP + CMP (R02371). Catalysed by uridine kinase: UCKL1, UCK1, UCK2.
* Cytidine => CMP. dUTP + Cytidine <=> dUDP + CMP (R02372). Catalysed by uridine kinase: UCKL1, UCK1, UCK2.
* CTP => CDP. CTP + H2O <=> CDP + Orthophosphate (R00569, EC 3.6.1.5). Catalysed by apyrase: ENTPD3, ENTPD1, ENTPD8, 115900420.
* P1,P4-Bis(5'-uridyl) tetraphosphate => UTP. P1,P4-Bis(5'-uridyl) tetraphosphate + H2O <=> UTP + UMP (R00969, EC 3.6.1.17). Catalysed by bis(5'-nucleosidyl)-tetraphosphatase: NUDT2 (104680000).

Compounds on the reference map, across all species
UDP; DNA; RNA; CMP; CTP; L-Glutamine; UTP; Urea; beta-Alanine; UMP; Uracil; CDP; 5-Phospho-alpha-D-ribose 1-diphosphate; Carbamoyl phosphate; Thymine; Thymidine; 3-Oxopropanoate; dCMP; Orotate; Uridine; (S)-Dihydroorotate; dTDP; dTMP; dUMP; Cytosine; Malonate; 5,6-Dihydrouracil; N-Carbamoyl-L-aspartate; dCTP; dTTP; dUTP; Cytidine; Deoxyuridine; 2-Deoxy-D-ribose 1-phosphate; dCDP; Barbiturate; Deoxycytidine; 3',5'-Cyclic CMP; 3-Hydroxypropanoate; Orotidine 5'-phosphate; Pseudouridine 5'-phosphate; (R)-3-Amino-2-methylpropanoate; dUDP; 3'-UMP; Carbamate; Pseudouridine; Methylmalonate; 2',3'-Cyclic CMP; 2',3'-Cyclic UMP; 5-Methylcytosine; 3-Ureidopropionate; 5-Hydroxymethyldeoxycytidylate; 5-Methylbarbiturate; 3'-CMP; P1,P4-Bis(5'-uridyl) tetraphosphate; 2'-Deoxy-5-hydroxymethylcytidine-5'-diphosphate; 2'-Deoxy-5-hydroxymethylcytidine-5'-triphosphate; 3-Oxo-3-ureidopropanoate; (Z)-3-Ureidoacrylate peracid; (Z)-3-Peroxyaminoacrylate; Aminoacrylate; Ureidoacrylate; 3-Oxo-3-ureidoisobutyrate; (R)-5,6-Dihydrothymine; (R)-3-Ureidoisobutyrate; 3',5'-Cyclic UMP

Modules complete in this genome
* Pyrimidine degradation, uracil => beta-alanine, thymine => 3-aminoisobutanoate (M00046)
* Pyrimidine ribonucleotide biosynthesis, UMP => UDP/UTP,CDP/CTP (M00052)
* Deoxyribonucleotide biosynthesis, ADP/GDP/CDP/UDP => dATP/dGTP/dCTP/dUTP (M00053)
* Pyrimidine deoxyribonucleotide biosynthesis, UDP => dTTP (M00938)

Related pathways
* Pentose phosphate pathway; Arginine biosynthesis; Alanine, aspartate and glutamate metabolism; Valine, leucine and isoleucine degradation; beta-Alanine metabolism
